L-valine biosynthesis in Rhodovulum marinum

Class: Amino-acid biosynthesis. Proteins placed by automatic annotation (unreviewed entries).

Sub-pathway: L-valine from pyruvate
Step 1 of 4: acetolactate synthase (EC 2.2.1.6). Genes: EV662_103156 (A0A4R2Q191), EV662_103154 (A0A4R2Q3G5)
  2 pyruvate + H(+) = (2S)-2-acetolactate + CO2 [RHEA:25249]
Step 2 of 4: ketol-acid reductoisomerase (NADP(+)) (EC 1.1.1.86); ketol-acid reductoisomerase [NAD(P)(+)] (EC 1.1.1.383). Genes: ilvC (EV662_102403, A0A4R2Q3Q5)
  (2R)-2,3-dihydroxy-3-methylbutanoate + NADP(+) = (2S)-2-acetolactate + NADPH + H(+) [RHEA:22068]
  (2R,3R)-2,3-dihydroxy-3-methylpentanoate + NADP(+) = (S)-2-ethyl-2-hydroxy-3-oxobutanoate + NADPH + H(+) [RHEA:13493]
Step 3 of 4: dihydroxy-acid dehydratase (EC 4.2.1.9). Genes: ilvD (EV662_107222, A0A4R2Q1Y6)
  (2R,3R)-2,3-dihydroxy-3-methylpentanoate = (S)-3-methyl-2-oxopentanoate + H2O [RHEA:27694]
  (2R)-2,3-dihydroxy-3-methylbutanoate = 3-methyl-2-oxobutanoate + H2O [RHEA:24809]
Step 4 of 4: branched-chain-amino-acid transaminase (EC 2.6.1.42). Genes: ilvE (EV662_10877, A0A4R2PVR6)
  L-leucine + 2-oxoglutarate = 4-methyl-2-oxopentanoate + L-glutamate [RHEA:18321]
  L-isoleucine + 2-oxoglutarate = (S)-3-methyl-2-oxopentanoate + L-glutamate [RHEA:24801]
  L-valine + 2-oxoglutarate = 3-methyl-2-oxobutanoate + L-glutamate [RHEA:24813]
